Organism: Glycine soja

Inferred computationally, by protein orthology, from the curated rice pathway; names of forms and residue numbers follow that pathway's proteins.

Steps, following the curated links (steps without a link are placed after those that make their inputs):

1. cystathionine beta-lyase
Equation: H2O + CYSTA -> L-homocysteine + NH3 + PYR
Location: plastid stroma
Catalyst: aminotransferase (LOC_OS11G35040.1) [cytosol]
Where:
  CYSTA = cystathionine
  PYR = pyruvate
  aminotransferase (LOC_OS11G35040.1) = any of Homologues of aminotransferase / tyrosine transaminase, Homologues of cystathionine gamma-synthase (LOC_OS06G07860.1)
  Homologues of aminotransferase / tyrosine transaminase = any of LOC114378581, LOC114374634, LOC114416822, LOC114416821, LOC114378355
  Homologues of cystathionine gamma-synthase (LOC_OS06G07860.1) = any of LOC114400707, LOC114406653
Next: step 2, step 3

2. 5-methyltetrahydropteroyltriglutamate--homocysteine S-methyltransferase
Equation: LHCYS + 5-methyltetrahydropteroyltri-L-glutamate -> L-Met + tetrahydropteroyltri-L-glutamate
Location: cytosol
Catalyst: Homologues of 5-methyltetrahydropteroyltriglutamate--homocysteine methyltransferase (LOC_OS12G42876.1), 5-methyltetrahydropteroyltriglutamate-homocysteine S-methyltransferase activity (EC 2.1.1.14)
Where:
  LHCYS = L-homocysteine
  5-methyltetrahydropteroyltri-L-glutamate = 5-methyltetrahydropteroyltri-L-glutamic acid
  L-Met = L-methionine zwitterion
  tetrahydropteroyltri-L-glutamate = tetrahydropteroyltri-L-glutamic acid
  Homologues of 5-methyltetrahydropteroyltriglutamate--homocysteine methyltransferase (LOC_OS12G42876.1) = any of LOC114400575, LOC114381485, LOC114402748, LOC114390651, LOC114393100, LOC114412356, LOC114393145
Follows, from another pathway: Adenosylhomocysteinase
Leads on, in another pathway, to: Methionine adenosyltransferase

3. S-methyl-L-methionine+L-homocysteine->L-methionine
Equation: LHCYS + SMM -> L-Met
Location: cytosol
Catalyst: homocysteine S-methyltransferase, S-adenosylmethionine-homocysteine S-methyltransferase activity (EC 2.1.1.10)
Where:
  SMM = S-methyl-L-methionine zwitterion
  homocysteine S-methyltransferase = any of LOC114422855, Homologues of homocysteine S-methyltransferase protein (LOC_OS12G41390.1)
  Homologues of homocysteine S-methyltransferase protein (LOC_OS12G41390.1) = any of LOC114403900, LOC114400571
Follows, from another pathway: Methionine S-methyltransferase
Leads on, in another pathway, to: Methionine S-methyltransferase

4. homoserine kinase
Equation: homoserine + ATP -> O-phospho-L-homoserine + ADP
Location: plastid stroma
Catalyst: LOC114383697 [cytosol], homoserine kinase activity (EC 2.7.1.39)
Where:
  homoserine = L-homoserine
Follows, from another pathway: homoserine dehydrogenase
Leads on, in another pathway, to: threonine synthase

5. homocysteine S-methyltransferase
Equation: LHCYS + AdoMet -> AdoHcy + L-Met
Location: cytosol
Catalyst: homocysteine S-methyltransferase
Where:
  AdoMet = S-adenosyl-L-methionine zwitterion
  AdoHcy = S-adenosyl-L-homocysteine zwitterion

Participating genes (18): LOC114374634, LOC114378355, LOC114378581, LOC114381485, LOC114383697, LOC114390651, LOC114393100, LOC114393145, LOC114400571, LOC114400575, LOC114400707, LOC114402748, LOC114403900, LOC114406653, LOC114412356, LOC114416821, LOC114416822, LOC114422855

Name of the pathway: Methionine biosynthesis II
Plant Reactome R-GSO-1119400; GO: L-methionine biosynthetic process (GO:0071265)

Part of: Amino acid biosynthesis